Metabolic network metatlas_HumanGEM of Homo sapiens (Human): one group of reactions.

- (MAR00012): fatty acid-uptake pool => 0.0001 (10Z)-heptadecenoic acid + 0.0001 (11Z,14Z)-eicosadienoic acid + 0.0001 (11Z,14Z,17Z)-eicosatrienoic acid + 0.0001 (13Z)-eicosenoic acid + 0.0001 (13Z)-octadecenoic acid + 0.0001 (13Z,16Z)-docosadienoic acid + 0.0001 (4Z,7Z,10Z,13Z,16Z)-DPA + 0.0001 (6Z,9Z)-octadecadienoic acid + 0.0001 (6Z,9Z,12Z,15Z,18Z)-TPA + 0.0001 (6Z,9Z,12Z,15Z,18Z,21Z)-THA + 0.0001 (7Z)-octadecenoic acid + 0.0001 (7Z)-tetradecenoic acid + 0.0001 (9E)-tetradecenoic acid + 0.0001 (9Z,12Z,15Z,18Z)-TTA + 0.0001 (9Z,12Z,15Z,18Z,21Z)-TPA + 0.0001 10,13,16,19-docosatetraenoic acid + 0.0001 10,13,16-docosatriynoic acid + 0.0001 12,15,18,21-tetracosatetraenoic acid + 0.0001 13,16,19-docosatrienoic acid + 0.0001 7-palmitoleic acid + 0.0001 8,11-eicosadienoic acid + 0.0001 9-eicosenoic acid + 0.0001 9-heptadecylenic acid + 0.0001 adrenic acid + 0.0082 arachidonate + 0.0001 behenic acid + 0.0001 cerotic acid + 0.0001 cis-cetoleic acid + 0.0001 cis-erucic acid + 0.0001 cis-gondoic acid + 0.0001 cis-vaccenic acid + 0.0041 DHA + 0.002 dihomo-gamma-linolenate + 0.0001 DPA + 0.0001 eicosanoate + 0.0001 elaidate + 0.001 EPA + 0.0001 gamma-linolenate + 0.0001 henicosanoic acid + 0.0001 lauric acid + 0.0001 lignocerate + 0.1535 linoleate + 0.0092 linolenate + 0.0001 margaric acid + 0.0001 mead acid + 0.0338 myristic acid + 0.0001 nervonic acid + 0.0001 nonadecylic acid + 0.3837 oleate + 0.0001 omega-3-arachidonic acid + 0.3015 palmitate + 0.0522 palmitolate + 0.0001 pentadecylic acid + 0.0001 physeteric acid + 0.046 stearate + 0.0001 stearidonic acid + 0.0001 tricosanoic acid + 0.0001 tridecylic acid + 0.0001 ximenic acid [extracellular region]
- (MAR07367): keratan sulfate I biosynthesis, precursor 32 + UDP-galactose => H+ + keratan sulfate I biosynthesis, precursor 33 + UDP [Golgi apparatus]. Genes: B4GALT1 or B4GALT2 or B4GALT3 or B4GALT5
- (MAR07045): 4-bromophenol-2,3-epoxide => 4-bromocatechol [cytoplasm]
- (MAR04710): 2-deoxy-D-ribose-1-phosphate <=> 2-deoxy-D-ribose-5-phosphate [cytoplasm]. Genes: PGM2 or VPS53
- (MAR06976): [protein]-N6-methyl-L-lysine + SAM => [protein]-N6,N6-dimethyl-L-lysine + H+ + SAH [cytoplasm]. Genes: SETDB2 or ASH1L or DOT1L or EHMT1 or EHMT2 or KMT2A or (KMT2B and KMT2C) or (KMT2C and KMT2D) or KMT2E or KMT5A or KMT5B or KMT5C or NSD1 or NSD2 or NSD3 or SETD1A or SETD1B or SETDB1 or SETD2 or SETD7 or SETMAR or SMYD3 or SUV39H1 or SUV39H2
- (MAR04513): ATP + deoxycytidine => ADP + dCMP + H+ [cytoplasm]. Genes: DCK
- (MAR00596): H2O + phosphatidate-LD-TAG pool => 1,2-diacylglycerol-LD-TAG pool + Pi [cytoplasm]. Genes: LPIN1 or LPIN2 or PLPP1 or PLPP2 or PLPP3 or PLPP4 or PLPP5 or PLPPR2 or PLPPR3 or LPIN3 or PLPPR4
- (MAR04528): ATP + N-acetyl-D-mannosamine => ADP + H+ + N-acetylmannosamine-6-phosphate [cytoplasm]. Genes: GNE
- (MAR03140): chloride + H+ + H2O2 <=> H2O + hypochlorite [extracellular region]. Genes: LPO
- (MAR04812): AICAR + fumarate <=> SAICAR [cytoplasm]. Genes: ADSL or TNRC6B
- (MAR11084): arginine + glycine + isoleucine <=> 2 H2O + Isolecyl-Glycyl-Arginine [cytoplasm]
- (MAR00373): (6Z,9Z,12Z,15Z,18Z,21Z)-tetracosahexaenoyl-CoA + AMP + PPi <=> (6Z,9Z,12Z,15Z,18Z,21Z)-THA + ATP + CoA [cytoplasm]. Genes: SLC27A2 or ACSL1 or ACSBG1 or ACSBG2 or ACSL3 or ACSL4 or ACSL5 or ACSL6 or MEIKIN
- (MAR08440): betaine_aldehyde + H2O + NAD+ => betaine + 2 H+ + NADH [mitochondrion]. Genes: ALDH7A1
- (MAR03528): 2,6-dimethyl-trans-2-heptenoyl-CoA + H2O => 3(S)-hydroxy-2(S),6-dimethyl-heptanoyl-CoA [mitochondrion]. Genes: HADHA and ECHS1 and EHHADH
- (MAR01750): 3alpha,7alpha,12alpha,24(S)-tetrahydroxy-5beta-cholestan-27-al + NADPH + O2 => H2O + NADP+ + tetraHCA [mitochondrion]. Genes: CYP27A1
- (MAR03543): cholesterol-ester-5-tetra + H2O => cholesterol + H+ + physeteric acid [lysosome]. Genes: CEL or LIPA
- (MAR02597): 3-monoiodo-L-thyronine + H+ + sulfate <=> 3-monoiodo-L-thyronine-4-O-sulfate + H2O [endoplasmic reticulum]. Genes: STS
- (MAR08979): glycine + leucine <=> H2O + Leucyl-Glycine [cytoplasm]
- (MAR06633): NAD+ + retinol => H+ + NADH + retinal [endoplasmic reticulum]. Genes: ADH5 or SDR16C5 or ADH4 or ADH6 or ADH7 or ADHFE1 or ADH1A or HSD17B6 or RDH5 or ADH1C or ADH1B
- (MAR03133): H+ + NADPH + O2 + Diazepam => formaldehyde + H2O + NADP+ + Nordazepam [cytoplasm]
- (MAR00250): H2O + stearoyl-CoA => CoA + H+ + stearate [cytoplasm]. Genes: ACOT1 or ACOT2 or ACOT4 or ACOT6 or BAAT or ACOT7
- (MAR03323): (2E)-decenoyl-CoA <=> trans-3-decenoyl-CoA [peroxisome]. Genes: HADHA and EHHADH and ECI1 and ECI2
- (MAR00241): (10Z)-heptadecenoic acid + ATP + CoA <=> (10Z)-heptadecenoyl-CoA + AMP + PPi [cytoplasm]. Genes: SLC27A2 or ACSL1 or ACSBG1 or ACSBG2 or ACSL3 or ACSL4 or ACSL5 or ACSL6 or MEIKIN
- (MAR03925): dihydrobiopterin + H+ + NADH <=> NAD+ + tetrahydrobiopterin [cytoplasm]. Genes: QDPR
- (MAR01729): chenodiol + PAPS => H+ + PAP + sulfochenodeoxycholate [cytoplasm]. Genes: SULT2A1
- (MAR07514): chondroitin sulfate B - dermatan sulfate (IdoA2S-GalNAc4S), free chain + H2O => chondroitin sulfate B - dermatan sulfate (IdoA2S-GalNAc4S), degradation product 1 + H+ + sulfate [lysosome]. Genes: ARSB
- (MAR05256): CoA + H2O + NAD+ + 2,7,10,13-Hexadecatetraenoyl Coenzyme A => acetyl-CoA + H+ + NADH + 5,8,11-Tetradecatrienoyl Coenzyme A [peroxisome]. Genes: HSD17B4 and EHHADH and ACAA1
- (MAR11115): arginine + methionine + phenylalanine <=> 2 H2O + Methionyl-Phenylalanyl-Arginine [cytoplasm]
- (MAR00445/MAR02339): cholestenol <=> lathosterol [endoplasmic reticulum]. Genes: EBP
- (MAR00588): 1-acylglycerol-3P pool + acyl-CoA pool => CoA + phosphatidate-LD-TAG pool [cytoplasm]. Genes: ABHD5 or LCLAT1 or MBOAT2 or AGPAT1 or AGPAT2 or AGPAT3 or AGPAT4 or AGPAT5 or MBOAT1
- (MAR07672): apoC-lys_btn + ATP + HCO3- => ADP + carboxybiotin-carboxyl-carrier + H+ + Pi [cytoplasm]. Genes: ACACA or ACACB
- (MAR09469): dynorphin A-(1-8) + H2O => dynorphin A-(1-5) + dynorphin A-(6-8) [cytoplasm]. Genes: THOP1
- (MAR03598): CO2 + 3 lanosterol => 3 4,4-dimethyl-5alpha-cholesta-8,14,24-trien-3beta-ol + 2 H2O + 4 One Carbon Unit [cytoplasm]
- (MAR02804): FAD + linoleoyl-CoA <=> FADH2 + trans,cis,cis-2,9,12-octadecatrienoyl-CoA [peroxisome]. Genes: ACOX1 or ACOX3
- (MAR02294): H+ + NADPH + O2 + stearoyl-CoA => 2 H2O + NADP+ + oleoyl-CoA [cytoplasm]. Genes: SCD5 or SCD or FADS6
- (MAR01676): 7alpha-hydroxy-5beta-cholestan-3-one + H+ + NADPH => 5beta-cholestane-3alpha,7alpha-diol + NADP+ [cytoplasm]. Genes: AKR1C1 or AKR1C4 or AKR1C3 or AKR1C2
- (MAR08619): ascorbate + 2 H+ + 2 O2- => dehydroascorbic acid + 2 H2O2 [cytoplasm]
- (MAR03919): acetate + methionine <=> H2O + N-acetylmethionine [cytoplasm]. Genes: ACY1 or ABHD14A-ACY1
- (MAR00548): 0.0005 (10Z)-heptadecenoyl-CoA + 0.0005 (11Z)-docosenoyl-CoA + 0.0005 (11Z)-eicosenoyl-CoA + 0.0005 (11Z,14Z)-eicosadienoyl-CoA + 0.0005 (11Z,14Z,17Z)-eicosatrienoyl-CoA + 0.0005 (13Z)-docosenoyl-CoA + 0.0005 (13Z)-eicosenoyl-CoA + 0.0005 (13Z)-octadecenoyl-CoA + 0.0005 (13Z,16Z)-docosadienoyl-CoA + 0.0005 (15Z)-tetracosenoyl-CoA + 0.0039 (4Z,7Z,10Z,13Z,16Z)-docosapentaenoyl-CoA + 0.0252 (4Z,7Z,10Z,13Z,16Z,19Z)-docosahexaenoyl-CoA + 0.0005 (5Z,8Z,11Z)-eicosatrienoyl-CoA + 0.0109 (5Z,8Z,11Z,14Z,17Z)-eicosapentaenoyl-CoA + 0.0005 (6Z,9Z)-octadecadienoyl-CoA + 0.0026 (6Z,9Z,12Z,15Z)-octadecatetraenoyl-CoA + 0.0005 (6Z,9Z,12Z,15Z,18Z)-tetracosapentaenoyl-CoA + 0.0005 (6Z,9Z,12Z,15Z,18Z,21Z)-tetracosahexaenoyl-CoA + 0.0005 (7Z)-octadecenoyl-CoA + 0.0005 (7Z)-tetradecenoyl-CoA + 0.0011 (7Z,10Z,13Z,16Z)-docosatetraenoyl-CoA + 0.0056 (7Z,10Z,13Z,16Z,19Z)-docosapentaenoyl-CoA + 0.0005 (8Z,11Z)-eicosadienoyl-CoA + 0.0178 (8Z,11Z,14Z,17Z)-eicosatetraenoyl-CoA + 0.0005 (9E)-octadecenoyl-CoA + 0.0005 (9E)-tetradecenoyl-CoA + 0.0005 (9Z,12Z,15Z,18Z)-tetracosatetraenoyl-CoA + 0.0005 (9Z,12Z,15Z,18Z,21Z)-tetracosapentaenoyl-CoA + 0.0005 10,13,16,19-docosatetraenoyl-CoA + 0.0005 10,13,16-docosatrienoyl-CoA + 0.0005 12,15,18,21-tetracosatetraenoyl-CoA + 0.0005 13,16,19-docosatrienoyl-CoA + 0.0005 5-tetradecenoyl-CoA + 0.0105 7-hexadecenoyl-CoA + 0.0005 9-eicosenoyl-CoA + 0.0005 9-heptadecenoyl-CoA + 0.0709 arachidonyl-CoA + 0.0271 cis-vaccenoyl-CoA + 0.0228 dihomo-gamma-linolenoyl-CoA + 0.0005 docosanoyl-CoA + 0.0005 eicosanoyl-CoA + 0.0036 gamma-linolenoyl-CoA + 0.0005 heneicosanoyl-CoA + 0.0005 heptadecanoyl-CoA + 0.0005 hexacosanoyl-CoA + 0.0005 hexacosenoyl-CoA + 0.0005 lauroyl-CoA + 0.0047 linolenoyl-CoA + 0.2479 linoleoyl-CoA + 0.0054 myristoyl-CoA + 0.0005 nonadecanoyl-CoA + 0.1143 oleoyl-CoA + 0.0005 palmitoleoyl-CoA + 0.2781 palmitoyl-CoA + 0.0005 pentadecanoyl-CoA + 0.1271 stearoyl-CoA + 0.0005 tetracosanoyl-CoA + 0.0005 tricosanoyl-CoA + 0.0005 tridecanoyl-CoA => acyl-CoA-LD-PC pool (liver tissue) [cytoplasm]
- (MAR03119): 6-hydroxymelatonin + 2 H+ <=> H2O + melatonin [cytoplasm]
- (MAR10113): taurine + dehydrocholoyl-CoA => CoA + H+ + taurodehydrocholic acid [cytoplasm]
- (MAR00394): 12,15,18,21-tetracosatetraenoyl-CoA + H2O => 12,15,18,21-tetracosatetraenoic acid + CoA + H+ [cytoplasm]. Genes: ACOT1 or ACOT2 or ACOT4 or ACOT6 or BAAT or ACOT7
- (MAR08623): 2,3-diketo-L-gulonate + H2O => CO2 + L-xylonate [cytoplasm]
- (MAR05187): 2-hydroxyphytanoyl-CoA + H2O + NAD+ => formyl-CoA + 2 H+ + NADH + pristanic acid [peroxisome]. Genes: ALDH3A2 and HACL1
- (MAR08617): H2O + triphosphate => H+ + Pi + PPi [mitochondrion]
- (MAR09574): 4-hydroxy-all-trans-retinyl-acetate + UDP-glucuronate => H+ + rac-4-hydroxy-4-O-(beta-D-glucuronide)-all-trans-retinyl-acetate + UDP [endoplasmic reticulum]. Genes: UGT2A1 or UGT1A10 or UGT1A1 or UGT1A3 or UGT1A4 or UGT1A5 or UGT1A6 or UGT1A7 or UGT1A8 or UGT1A9 or UGT2A3 or UGT2B4 or UGT2B7 or UGT3A1 or UGT3A2 or UGT2B10 or UGT2B11 or UGT2B15 or UGT2B17 or UGT2B28
- (MAR01084): H+ + leukotriene C4 => 5-L-gamma-glutamyl + LTD4 [extracellular region]. Genes: GGT1 or GGT2P or GGT5 or GGT6 or GGT7 or GGTLC1 or GGTLC2
- (MAR09949): CoA + H+ + Hexanoate (N-C6:0) <=> H2O + hexanoyl-CoA [cytoplasm]
- (MAR02895): 5beta-cholestane-3alpha,7alpha-diol + 2 NADP+ <=> 7alpha-hydroxycholest-4-en-3-one + 2 H+ + 2 NADPH [mitochondrion]
- (MAR00584): H2O + PGP-CL pool => PG-CL pool + Pi [mitochondrion]
- (MAR06742): 4,6,7-trihydroxy-1,2,3,4-tetrahydroisoquinoline + H2O <=> formaldehyde + noradrenaline [cytoplasm]
- (MAR02056): estrone + H+ + NADPH + O2 => 2-hydroxyestrone + H2O + NADP+ [lysosome]. Genes: CYP3A4
- (MAR04736): dihydrothymine + H2O => 3-ureidoisobutyrate + H+ [cytoplasm]. Genes: DPYS
- (MAR12500): H+ + NADPH + O2 + AM4N (cyclosporine) => H2O + NADP+ + AM4N9 (cyclosporine) [endoplasmic reticulum]
- (MAR08675): dTDP-4-dehydro-6-deoxy-L-mannose + H+ + NADPH => dTDP-6-deoxy-L-mannose + NADP+ [cytoplasm]
- (MAR09541): [protein] + L-arginyl-tRNA(arg) <=> H+ + L-arginyl-protein + tRNA(arg) [cytoplasm]. Genes: ATE1
- (MAR00844): CMP-N-acetylneuraminate + GD1b => CMP + GT1b + H+ [cytoplasm]. Genes: ST3GAL4 or ST3GAL1 or ST3GAL2
- (MAR00495): 7-hexadecenoyl-CoA + sn-glycerol-3-phosphate => 1-acylglycerol-3P-7-hexade + CoA [cytoplasm]. Genes: GPAT2 or GPAT3 or GPAM or GPAT4
- (MAR02986): (9Z,12Z,15Z,18Z,21Z)-tetracosapentaenoyl-CoA + AMP + PPi <=> (9Z,12Z,15Z,18Z,21Z)-TPA + ATP + CoA [endoplasmic reticulum]. Genes: SLC27A2 or ACSL1 or ACSBG1 or ACSBG2 or ACSL3 or ACSL4 or ACSL5 or ACSL6 or MEIKIN
- (MAR00838): GD1a + H2O => GM1 + N-acetylneuraminate [cytoplasm]. Genes: NEU1 or NEU2 or NEU3 or NEU4
- (MAR08261): Tn-antigen + UDP-galactose => core 8 + H+ + UDP [Golgi apparatus]
- (MAR04183): CDP + H2O => CMP + H+ + Pi [extracellular region]. Genes: ENTPD1 or ENTPD3 or ENTPD8
- (MAR04543): 4alpha-hydroxytetrahydrobiopterin <=> H2O + quinonoid dihydrobiopterin [cytoplasm]. Genes: PCBD2 or PCBD1
- (MAR02301): 3-keto-4-methylzymosterol + 3 H+ + NADP+ <=> 4alpha-methylzymosterol + NADPH [endoplasmic reticulum]. Genes: HSD17B7
- (MAR00634): cholesterol + PC-LD pool => 2-lysolecithin pool + cholesterol-ester pool [cytoplasm]. Genes: LCAT
- (MAR01425): 11-hydroperoxy-H4-neuroprostane + ascorbate <=> 11-hydroxy-D4-neuroprostane + dehydroascorbic acid + H2O [cytoplasm]
- (MAR01049): 12(S)-HPETE <=> hepoxilin A3 [endoplasmic reticulum]. Genes: GPX1 or GPX2 or GPX3 or GPX4 or GPX5 or GPX6 or GPX7 or GPX8 or PRDX6
- (MAR00560): 2 1-acylglycerol-3P-10,13,16,19-doco + 2 1-acylglycerol-3P-10,13,16-docosa + 2 1-acylglycerol-3P-10-heptade + 2 1-acylglycerol-3P-11,14,17-eico + 2 1-acylglycerol-3P-11,14-eicosa + 2 1-acylglycerol-3P-11-docose + 2 1-acylglycerol-3P-11-eico + 2 1-acylglycerol-3P-12,15,18,21-tetra + 2 1-acylglycerol-3P-13,16,19-doco + 2 1-acylglycerol-3P-13,16-docosa + 2 1-acylglycerol-3P-13-docose + 2 1-acylglycerol-3P-13-eicose + 2 1-acylglycerol-3P-13-octade + 2 1-acylglycerol-3P-15-tetra + 3 1-acylglycerol-3P-4,7,10,13,16,19-doco + 2 1-acylglycerol-3P-4,7,10,13,16-docosa + 6.8 1-acylglycerol-3P-5,8,11,14,17-eico + 2 1-acylglycerol-3P-5,8,11-eico + 2 1-acylglycerol-3P-5-tetrade + 2 1-acylglycerol-3P-6,9,12,15,18,21-tetra + 2 1-acylglycerol-3P-6,9,12,15,18-tetraco + 2 1-acylglycerol-3P-6,9,12,15-octa + 2 1-acylglycerol-3P-6,9-octa + 2 1-acylglycerol-3P-7,10,13,16,19-docosa + 2 1-acylglycerol-3P-7,10,13,16-docosa + 35.8 1-acylglycerol-3P-7-hexade + 2 1-acylglycerol-3P-7-octade + 2 1-acylglycerol-3P-7-tetrade + 2 1-acylglycerol-3P-8,11,14,17-eico + 2 1-acylglycerol-3P-8,11-eico + 2 1-acylglycerol-3P-9,12,15,18,21-tetra + 2 1-acylglycerol-3P-9,12,15,18-tetraco + 2 1-acylglycerol-3P-9-eicose + 2 1-acylglycerol-3P-9-heptade + 2 1-acylglycerol-3P-9-octade + 2 1-acylglycerol-3P-9-tetrade + 13.6 1-acylglycerol-3P-arach + 45.3 1-acylglycerol-3P-cis-vac + 2 1-acylglycerol-3P-dihomo-gamma + 2 1-acylglycerol-3P-docosa + 2 1-acylglycerol-3P-eico + 2 1-acylglycerol-3P-gamma-lin + 2 1-acylglycerol-3P-heneico + 2 1-acylglycerol-3P-heptade + 2 1-acylglycerol-3P-hexacosa + 2 1-acylglycerol-3P-hexecose + 2 1-acylglycerol-3P-laur + 25 1-acylglycerol-3P-lin + 7.5 1-acylglycerol-3P-linolen + 11 1-acylglycerol-3P-myrist + 2 1-acylglycerol-3P-nanode + 61 1-acylglycerol-3P-ol + 557 1-acylglycerol-3P-palm + 2 1-acylglycerol-3P-palmn + 2 1-acylglycerol-3P-pentade + 138 1-acylglycerol-3P-stea + 2 1-acylglycerol-3P-tetraco + 2 1-acylglycerol-3P-trico + 2 1-acylglycerol-3P-tridec => 1000 1-acylglycerol-3P-LD-SM pool (liver tissue) [cytoplasm]
- (MAR00480): glucosyl-(alpha-D-mannosyl)7-beta-D-mannosyl-diacetylchitobiosyl-L-asparagine, isoform C (protein) + H2O => (alpha-D-mannosyl)6-beta-D-mannosyl-diacetylchitobiosyl-L-asparagine (protein) (C) + Glucose-1,3-Mannose Oligosaccharide [Golgi apparatus]
- (MAR07874): dGDP + UDP <=> dGTP + UMP [nucleus]. Genes: CMPK1
- (MAR05284): apoA1 + 266 ATP + 532 H2O => 266 ADP + 23 alanine + 17 arginine + 5 asparagine + 16 aspartate + 30 glutamate + 19 glutamine + 11 glycine + 273 H+ + 6 histidine + 41 leucine + 22 lysine + 4 methionine + 8 phenylalanine + 266 Pi + 10 proline + 16 serine + 12 threonine + 5 tryptophan + 7 tyrosine + 15 valine [lysosome]. Genes: CTSA or CTSB or CTSC or CTSD or CTSE or CTSF or CTSG or CTSH or CTSK or CTSL or CTSV or CTSO or CTSW or CTSZ or LGMN or NAPSA or TPP1 or CTSS
- (MAR04512): ADP + dCDP <=> ATP + dCMP [cytoplasm]. Genes: CMPK1
- (MAR00651): CTP + ethanolamine-phosphate + H+ => CDP-ethanolamine + PPi [cytoplasm]. Genes: PCYT2
- (MAR06435): 7-carboxy-alpha-tocotrienol + ATP + CoA + 2 H2O + O2 => 5-carboxy-alpha-chromanol + acetyl-CoA + AMP + H+ + H2O2 + PPi [mitochondrion]. Genes: SLC27A1 or SLC27A4 or SLC27A2 or ACOT1 or ACOT2 or ACOT4 or BAAT or ACOT7 or HSD17B10 or HADH or ACOX1 or ACOX3 or HADHA or HADHB or ECHS1 or ACAA1 or ACAA2 or SLC27A3 or ACSF3 or ACOT8 or ACSF2 or AASDH or AMACR or DECR2 or DECR1 or HSD17B4 or ECI1 or ECI2
- (MAR02951): 7-hexadecenoyl-CoA + AMP + PPi <=> 7-palmitoleic acid + ATP + CoA [endoplasmic reticulum]. Genes: SLC27A2 or ACSL1 or ACSBG1 or ACSBG2 or ACSL3 or ACSL4 or ACSL5 or ACSL6 or MEIKIN
- (MAR03185): 3-oxopentadecanoyl-CoA + CoA => acetyl-CoA + tridecanoyl-CoA [mitochondrion]. Genes: HADHA and HADHB and ACAA2
- (MAR03396): (10Z)-heptadecenoyl-CoA + 7 CoA + 6 FAD + 7 H2O + 7 NAD+ => 7 acetyl-CoA + 6 FADH2 + 7 H+ + 7 NADH + propanoyl-CoA [mitochondrion]
- (MAR02519): H+ + malonyl-CoA + palmitoyl-CoA => 3-oxooctadecanoyl-CoA + CO2 + CoA [endoplasmic reticulum]. Genes: ELOVL2 or ELOVL5 or ELOVL6 or ELOVL1
- (MAR08293): acgalfucgalacglcgal14acglcgalgluside heparan sulfate + UDP-galactose => galacgalfucgalacglcgal14acglcgalgluside heparan sulfate + H+ + UDP [Golgi apparatus]. Genes: B3GNT3
- (MAR01137): 20-OH-LTB4 + H+ + NADPH + O2 => 20-dihydroxy-LTB4 + H2O + NADP+ [cytoplasm]. Genes: CYP4F8 or CYP4F11 or CYP4F2 or CYP4F3 or CYP4F22
- (MAR03359): 3-oxo-13-cis-eicosenoyl-CoA + CoA => acetyl-CoA + cis-vaccenoyl-CoA [peroxisome]. Genes: MYO5B and ACAA1
- (MAR07031): TAG epoxide => dichloroacetyl chloride [cytoplasm]
- (MAR08132): 4 H2O + pentaglutamyl-folate(THF) => 4 glutamate + THF [extracellular region]. Genes: GGH
- (MAR12540): H2O + cerivastatin-M1-glucuronide => glucuronate + cerivastatin-M1 [endoplasmic reticulum]. Genes: GUSB
- (MAR06717): 5-hydroxy-N-formylkynurenine + H2O => 5-hydroxykynurenine + formate + H+ [cytoplasm]. Genes: AFMID
- (MAR03370): H2O + trans,cis-myristo-2,7-dienoyl-CoA => cis-(3S)-hydroxytetradec-7-enoyl-CoA [peroxisome]. Genes: HADHA and EHHADH and ECI1 and ECI2
- (MAR05154): 13683 ATP + 207 glycyl-tRNA(gly) + 13684 H2O + 275 L-alanyl-tRNA(ala) + 150 L-arginyl-tRNA(arg) + 247 L-asparaginyl-tRNA(asn) + 233 L-aspartyl-tRNA(asp) + 25 L-cysteinyl-tRNA(cys) + 230 L-glutaminyl-tRNA(gln) + 298 L-glutamyl-tRNA(glu) + 115 L-histidyl-tRNA(his) + 285 L-isoleucyl-tRNA(ile) + 533 L-leucyl-tRNA(leu) + 357 L-lysyl-tRNA(lys) + 79 L-methionyl-tRNA(met) + 224 L-phenylalanyl-tRNA(phe) + 171 L-prolyl-tRNA(pro) + 392 L-seryl-tRNA(ser) + 300 L-threonyl-tRNA(thr) + 37 L-tryptophanyl-tRNA(trp) + 151 L-tyrosyl-tRNA(tyr) + 252 L-valyl-tRNA(val) => 13683 ADP + apoB100 + 18220 H+ + 13683 Pi + 275 tRNA(ala) + 150 tRNA(arg) + 247 tRNA(asn) + 233 tRNA(asp) + 25 tRNA(cys) + 230 tRNA(gln) + 298 tRNA(glu) + 207 tRNA(gly) + 115 tRNA(his) + 285 tRNA(ile) + 533 tRNA(leu) + 357 tRNA(lys) + 79 tRNA(met) + 224 tRNA(phe) + 171 tRNA(pro) + 392 tRNA(ser) + 300 tRNA(thr) + 37 tRNA(trp) + 151 tRNA(tyr) + 252 tRNA(val) [cytoplasm]. Genes: APOB
- (MAR02503): 2-trans-9,12,15,18,21-all-cis-tetracosahexaenoyl-CoA + H+ + NADPH => (9Z,12Z,15Z,18Z,21Z)-tetracosapentaenoyl-CoA + NADP+ [cytoplasm]. Genes: TECRL or TECR
- (MAR03683): 10,13,16-docosatrienoyl-CoA + cholesterol => cholesterol-ester-10,13,16-docosa + CoA [endoplasmic reticulum]. Genes: SOAT1 or SOAT2
- (MAR07212): heparan sulfate, precursor 5 + UDP-glucuronate => H+ + heparan sulfate, precursor 6 + UDP [Golgi apparatus]. Genes: EXT1 and EXT2
- (MAR02637): UDP-glucuronate + 3,5-Diiodothyroacetate => H+ + UDP + 3,5-Diiodothyroacetate-Beta-D-Glucuronoside [endoplasmic reticulum]. Genes: UGT1A10 or UGT1A1 or UGT1A3 or UGT1A4 or UGT1A5 or UGT1A6 or UGT1A7 or UGT1A9 or UGT2B4 or UGT2B7 or UGT2B10 or UGT2B11 or UGT2B15 or UGT2B17 or UGT2B28
- (MAR06801): thyroxine + UDP-glucuronate => 3,5,3,5-tetraiodo-L-thyronine-beta-D-glucuronoside + H+ + UDP [endoplasmic reticulum]. Genes: UGT2A1 or UGT1A10 or UGT1A1 or UGT1A3 or UGT1A4 or UGT1A5 or UGT1A6 or UGT1A7 or UGT1A8 or UGT1A9 or UGT2A3 or UGT2B4 or UGT2B7 or UGT3A1 or UGT3A2 or UGT2B10 or UGT2B11 or UGT2B15 or UGT2B17 or UGT2B28
- (MAR08581): H2O + maltotriose => glucose + maltose [extracellular region]. Genes: AMY1 or AMY2B or AMY2A or AMY1B or AMY1C or LYZL1
- (MAR00932): arachidonate + H+ + NADPH + O2 => 8-HETE + H2O + NADP+ [cytoplasm]. Genes: CYP2C9 or CYP2E1 or CYP3A7 or CYP19A1 or CYP1A1 or CYP1A2 or CYP1B1 or CYP2A6 or CYP2A7 or CYP2A13 or CYP2B6 or CYP2C8 or CYP2C18 or CYP2C19 or CYP2D6 or CYP2F1 or CYP2J2 or CYP2S1 or CYP2U1 or CYP3A43 or CYP3A4 or CYP3A5 or CYP4B1 or CYP4F8 or CYP4F11 or CYP4F12 or CYP4X1 or CYP4Z1 or CYP3A7-CYP3A51P
- (MAR08014): previtamin D3 <=> vitamin D3 [cytoplasm]
- (MAR03588): cholesterol-ester-dihomo-gamma + H2O => cholesterol + dihomo-gamma-linolenate + H+ [lysosome]. Genes: CEL or LIPA
- (MAR00729): [ACP] + H+ + Octadecadienoate (N-C18:2) <=> H2O + Octadecynoyl-ACP (N-C18:2ACP) [cytoplasm]. Genes: OLAH
- (MAR09558): 2-phosphoglycolate + H2O => glycolate + Pi [cytoplasm]. Genes: PGP
- (MAR04121): 2 GSH + H2O2 => GSSG + 2 H2O [mitochondrion]. Genes: PRDX1 or GPX1 or GPX2 or GPX3 or GPX4 or GPX5 or GPX6 or GPX7 or GPX8 or PRDX2 or PRDX3 or PRDX5 or PRDX6
- (MAR03729): cholesterol-ester-13,16,19-doco + H2O => 13,16,19-docosatrienoic acid + cholesterol + H+ [endoplasmic reticulum]. Genes: CEL or LIPA
- (MAR09538): H+ + NADH + vitamin K <=> NAD+ + reduced vitamin K [cytoplasm]. Genes: NQO1 or NQO2
- (MAR01395): H2O + prostaglandin A1 <=> prostaglandin E1 [cytoplasm]. Genes: RPP14 or SCARF2
- (MAR03713): cholesterol-ester-13-docose + H2O => cholesterol + cis-erucic acid + H+ [endoplasmic reticulum]. Genes: CEL or LIPA
- (MAR04315): D-glucitol + NAD+ <=> fructose + H+ + NADH [cytoplasm]. Genes: SORD
- (MAR06745): adrenaline + H2O + O2 => 3,4-dihydroxymandelaldehyde + H2O2 + methylamine [cytoplasm]. Genes: MAOB or MAOA
- (MAR03310): 3-oxo-cis,cis-7,10-hexadecadienoyl-CoA + CoA => acetyl-CoA + cis,cis-myristo-5,8-dienoyl-CoA [peroxisome]. Genes: MYO5B and ACAA1
- (MAR02598): CoA + O-propanoylcarnitine <=> L-carnitine + propanoyl-CoA [mitochondrion]. Genes: CPT2 or CRAT
- (MAR01246): 20-COOH-10,11-dihydro-LTB4 + NADP+ => 20-COOH-LTB4 + H+ + NADPH [peroxisome]. Genes: CBR1 or CBR3 or DHRS4
- (MAR04021): H2O + Benzo[A]Pyrene-2,3-Oxide => Benzo[A]Pyrene-2,3-Diol [cytoplasm]. Genes: EPHX2
- (MAR01718): chenodeoxycholoyl-CoA + H2O => chenodiol + CoA + H+ [cytoplasm]. Genes: ACOT1 or ACOT2 or ACOT4 or ACOT6 or BAAT or ACOT7
- (MAR06946): H2O + O2 + spermidine => H+ + H2O2 + NH3 + spermidine monoaldehyde 2 [peroxisome]. Genes: AOC1 or AOC2 or AOC3
- (MAR00935): arachidonate + H+ + NADPH + O2 => 11-HETE + H2O + NADP+ [cytoplasm]. Genes: CYP2C9 or CYP2E1 or CYP3A7 or CYP19A1 or CYP1A1 or CYP1A2 or CYP1B1 or CYP2A6 or CYP2A7 or CYP2A13 or CYP2B6 or CYP2C8 or CYP2C18 or CYP2C19 or CYP2D6 or CYP2F1 or CYP2J2 or CYP2S1 or CYP2U1 or CYP3A43 or CYP3A4 or CYP3A5 or CYP4B1 or CYP4F8 or CYP4F11 or CYP4F12 or CYP4X1 or CYP4Z1 or CYP3A7-CYP3A51P
- (MAR02816): 9-heptadecenoyl-CoA + L-carnitine <=> CoA + heptadecenoylcarnitine(8) [endoplasmic reticulum]. Genes: CRAT
- (MAR01478): 4,4-dimethyl-14alpha-hydroxymethyl-5alpha-cholesta-8,24-dien-3beta-ol + H+ + NADPH + O2 => 4,4-dimethyl-14alpha-formyl-5alpha-cholesta-8,24-dien-3beta-ol + 2 H2O + NADP+ [cytoplasm]. Genes: CYP51A1
- (MAR00217): AMP + palmitoyl-CoA + PPi <=> ATP + CoA + palmitate [cytoplasm]. Genes: SLC27A2 or ACSL1 or ACSBG1 or ACSBG2 or ACSL3 or ACSL4 or ACSL5 or ACSL6 or MEIKIN
- (MAR03885): acetoacetyl-CoA + CoA <=> 2 acetyl-CoA [mitochondrion]. Genes: ACAT1
- (MAR07567): chondroitin sulfate E (GalNAc4,6diS-GlcA), degradation product 7 + 5 H2O => D-xylose + 2 galactose + glucuronate + 2 H+ + 2 sulfate [lysosome]
- (MAR01229): 12-keto-LTB4 + H+ + NADH => 10,11-dihydro-12-oxo-LTB4 + NAD+ [mitochondrion]. Genes: HSD17B12 or PTGR1 or TECRL
- (MAR02314): ATP + CoA + linolenate => AMP + gamma-linolenoyl-CoA + PPi [endoplasmic reticulum]. Genes: SLC27A2 or ACSL1 or ACSBG2 or ACSL3 or ACSL4 or ACSL5 or ACSL6
- (MAR07226): H2O + heparan sulfate, free chain => H+ + heparan sulfate, degradation product 1 + sulfate [lysosome]. Genes: GNS
- (MAR02576): EPA + O2 => 15(R)-HpEPE [peroxisome]. Genes: PTGS1 or PTGS2
- (MAR00260): cis-vaccenoyl-CoA + H2O => cis-vaccenic acid + CoA + H+ [cytoplasm]. Genes: ACOT1 or ACOT2 or ACOT4 or ACOT6 or BAAT or ACOT7
- (MAR06434): 9-carboxy-alpha-tocotrienol + ATP + CoA + 2 H2O + NAD+ => 7-carboxy-alpha-tocotrienol + AMP + 2 H+ + NADH + PPi + propanoyl-CoA [mitochondrion]
- (MAR02183): (2E)-tetradecenoyl-CoA + H+ + NADPH <=> myristoyl-CoA + NADP+ [mitochondrion]. Genes: MECR or PECR
- (MAR03740): cholesterol-ester-11,14-eicosa + H2O => (11Z,14Z)-eicosadienoic acid + cholesterol + H+ [endoplasmic reticulum]. Genes: CEL or LIPA
- (MAR05351): 2-hydroxybutyrate + NAD+ <=> 2-oxobutyrate + H+ + NADH [cytoplasm]. Genes: LDHAL6A or LDHAL6B or LDHB or LDHC or UEVLD
- (MAR02240): H+ + malonyl-[ACP] + nonanoyl-[ACP] => [ACP] + 3-oxoundecanoyl-[ACP] + CO2 [cytoplasm]. Genes: FASN
- (MAR00638): CTP + H+ + phosphocholine => CDP-choline + PPi [cytoplasm]. Genes: PCYT1A or PCYT1B
- (MAR07251): 3 H2O + heparan sulfate, degradation product 25 => D-xylose + 2 galactose + glucuronate [lysosome]
- (MAR00448): ATP + glycerol => ADP + H+ + sn-glycerol-3-phosphate [mitochondrion]. Genes: GK2 or GK or GK3 or GK5
- (MAR11037): asparagine + 2 glutamine <=> 2 H2O + Glutaminyl-Asparaginyl-Glutamine [cytoplasm]
- (MAR08175): CMP-N-acetylneuraminate + GD1a => CMP + GT1aalpha + H+ [Golgi apparatus]. Genes: ST6GALNAC6
- (MAR01072): 12(S)-HETE + H+ + NADPH + O2 => 12,20-diHETE + H2O + NADP+ [endoplasmic reticulum]. Genes: CYP4F8 or CYP4F11 or CYP4F2 or CYP4F3 or CYP4F22
- (MAR03804): AKG + 2 H+ + NADPH + NH3 <=> glutamate + H2O + NADP+ [mitochondrion]. Genes: GLUD1 or GLUD2
- (MAR08011): previtamin D3 <=> provitamin D3 [cytoplasm]
- (MAR00481): DHAP + H+ + NADH => NAD+ + sn-glycerol-3-phosphate [peroxisome]. Genes: GPD1 or GPD1L
- (MAR06770): H2O + O2 + tyrosine => 4-hydroxyphenylpyruvate + H+ + H2O2 + NH3 [cytoplasm]. Genes: IL4I1
- (MAR07348): keratan sulfate I biosynthesis, precursor 13 + PAPS => H+ + keratan sulfate I biosynthesis, precursor 14 + PAP [Golgi apparatus]. Genes: CHST2 or CHST4 or CHST5 or CHST6
- (MAR02665): CoA + L-oleoylcarnitine <=> L-carnitine + oleoyl-CoA [mitochondrion]. Genes: CPT2 or CRAT
- (MAR02120): dGMP + H+ + PPi <=> dGTP + H2O [extracellular region]. Genes: ITPA
- (MAR12520): ATP + atorvastatin-acid => AMP + PPi + atorvastatin-lactone [cytoplasm]
- (MAR06579): ATP + PI pool => 1-phosphatidyl-1D-myo-inositol-5-phosphate + ADP + H+ [cytoplasm]. Genes: PIP5K1A or PIP5K1B or PIP5K1C or PIP5KL1
- (MAR07230): H2O + heparan sulfate, degradation product 4 => heparan sulfate, degradation product 5 + L-iduronic acid [lysosome]. Genes: IDUA
- (MAR03717): cholesterol-ester-15-tetra + H2O => cholesterol + H+ + nervonic acid [endoplasmic reticulum]. Genes: CEL or LIPA
- (MAR07180): Tn-antigen + UDP-N-acetylglucosamine => G00031 + H+ + UDP [Golgi apparatus]. Genes: GCNT3 or GCNT1 or GCNT4
- (MAR08663): ADP + itaconyl-CoA + Pi <=> ATP + CoA + itaconate [mitochondrion]. Genes: (SUCLG1 and SUCLA2) or (SUCLG1 and SUCLG2)
- (MAR01830): cholate + H2O + NADP+ => 3alpha,12alpha-dihydroxy-5beta-cholanate + H+ + NADPH + O2 [cytoplasm]. Genes: CYP7A1
- (MAR00939): arachidonate + H+ + NADPH + O2 => 18-HETE + H2O + NADP+ [cytoplasm]. Genes: CYP2C9 or CYP2E1 or CYP3A7 or CYP19A1 or CYP1A1 or CYP1A2 or CYP1B1 or CYP2A6 or CYP2A7 or CYP2A13 or CYP2B6 or CYP2C8 or CYP2C18 or CYP2C19 or CYP2D6 or CYP2F1 or CYP2J2 or CYP2S1 or CYP2U1 or CYP3A43 or CYP3A4 or CYP3A5 or CYP4B1 or CYP4F8 or CYP4F11 or CYP4F12 or CYP4X1 or CYP4Z1 or CYP3A7-CYP3A51P
- (MAR06615): dADP + dTTP <=> dATP + dTDP [mitochondrion]. Genes: NME3 or NME6 or NME1 or NME2 or NME4 or NME5 or NME7
- (MAR01754): ATP + CoA + tetraHCA => 25(R)TetraHCA-CoA + AMP + PPi [cytoplasm]. Genes: SLC27A2 or SLC27A5
- (MAR06519): 3-mercaptolactate + NAD+ <=> H+ + mercaptopyruvate + NADH [cytoplasm]. Genes: LDHAL6A or LDHAL6B or LDHB or LDHC or UEVLD
- (MAR03352): cis-(3S)-hydroxytetradec-5-enoyl-CoA + NAD+ => 3-oxomyrist-5-enoyl-CoA + H+ + NADH [peroxisome]. Genes: HSD17B4 and EHHADH and ACAA1
- (MAR08006): (24R)-24,25-dihydroxycalciol + H+ + NADPH + O2 => calcitetrol + H2O + NADP+ [mitochondrion]
- (MAR10459): CoA + H+ + phenylacetylglycine <=> glycine + phenylacetyl-CoA [mitochondrion]. Genes: GLYAT
- (MAR03056): 10 CoA + 10 H2O + 10 NAD+ + 10 O2 + tricosanoyl-CoA => 10 acetyl-CoA + 10 H+ + 10 H2O2 + 10 NADH + propanoyl-CoA [peroxisome]
- (MAR01627): 3alpha,7alpha,12alpha-trihydroxy-5beta-cholestanate + ATP + CoA => 25(R)THCA-CoA + AMP + PPi [cytoplasm]. Genes: SLC27A2 or SLC27A5
- (MAR01016): 15(S)-HPETE + O2 => 5,6-epoxytetraene + H2O2 [nucleus]. Genes: ALOX5
- (MAR05299): ATP + uridine => ADP + H+ + UMP [cytoplasm]. Genes: UCK1 or UCK2 or UCKL1
- (MAR02947): (7Z)-tetradecenoic acid + ATP + CoA <=> (7Z)-tetradecenoyl-CoA + AMP + PPi [endoplasmic reticulum]. Genes: SLC27A2 or ACSL1 or ACSBG1 or ACSBG2 or ACSL3 or ACSL4 or ACSL5 or ACSL6 or MEIKIN
- (MAR06635): PC-LD pool + retinol => 1-lysolecithin pool + retinyl-ester [cytoplasm]. Genes: DGAT1 or AWAT1 or AWAT2 or DGAT2 or LRAT or RBP1 or RBP2
- (MAR01033): arachidonate + O2 => 12(S)-HPETE [endoplasmic reticulum]. Genes: ALOX12
- (MAR02355): 3(S)-hydroxy-11-cis-docosenoyl-CoA => H2O + trans,cis-2,11-docosadienoyl-CoA [cytoplasm]. Genes: HACD1 or HACD2 or HACD3 or HACD4 or HIGD2A
- (MAR05353): ADP + dGDP <=> ATP + dGMP [cytoplasm]. Genes: GUK1
- (MAR00955): arachidonate + FADH2 + O2 => 14,15-EET + FAD + H2O [cytoplasm]. Genes: CYP2C9 or CYP2E1 or CYP3A7 or CYP19A1 or CYP1A1 or CYP1A2 or CYP1B1 or CYP2A6 or CYP2A7 or CYP2A13 or CYP2B6 or CYP2C8 or CYP2C18 or CYP2C19 or CYP2D6 or CYP2F1 or CYP2J2 or CYP2S1 or CYP2U1 or CYP3A43 or CYP3A4 or CYP3A5 or CYP4B1 or CYP4F8 or CYP4F11 or CYP4F12 or CYP4X1 or CYP4Z1 or CYP3A7-CYP3A51P
- (MAR02607): CoA + tridecanoylcarnitine <=> L-carnitine + tridecanoyl-CoA [mitochondrion]. Genes: CPT2 or CRAT
- (MAR03227): H2O + trans,cis-octadeca-2,9-dienoyl-CoA => (S)-3-hydroxyoleyleoyl-CoA [mitochondrion]. Genes: HADHA and ECHS1 and EHHADH
- (MAR04031): benzo[a]pyrene-4,5-oxide + H2O => 2 H+ + Benzo[A]Pyrene-4,5-Diol [peroxisome]. Genes: EPHX2
- (MAR08624): 2,3-diketo-L-gulonate + H2O2 => 2 H+ + oxalate + threonate [cytoplasm]
- (MAR09570): H2O + P1,P4-bis(5-adenosyl)-tetraphosphate => AMP + ATP + 2 H+ [cytoplasm]. Genes: NUDT2
- (MAR00888): GDP-L-fucose + paragloboside => GDP + H+ + III3Fuc-nLc4Cer [cytoplasm]. Genes: FUT4 or FUT9 or FUT3 or FUT5 or FUT6
- (MAR03505): 3-ketopristanoyl-CoA + CoA => 4,8,12-trimethyltridecanoyl-CoA + propanoyl-CoA [peroxisome]. Genes: MYO5B and ACAA1
- (MAR02442): 13(S)-HPODE + H2O <=> 4-hydroperoxy-2-nonenal + nonanoic acid [cytoplasm]
- (MAR03219): H2O + trans,cis-2,13-docosadienoyl-CoA => 3(S)-hydroxy-13-cis-docosenoyl-CoA [mitochondrion]. Genes: HADHA and ECHS1 and EHHADH
- (MAR08534): PAPS + triiodothyronine => 3,5,3-triiodothyronine-4-sulfate + H+ + PAP [cytoplasm]. Genes: SULT1A4 or SULT1A1 or SULT1A2 or SULT1A3
- (MAR01646): (24R,25R)3alpha,7alpha,12alpha,24-tetrahydroxy-5beta-cholestanoyl-CoA + NAD+ => 3alpha,7alpha,12alpha-trihydroxy-5beta-24-oxocholestanoyl-CoA + H+ + NADH [peroxisome]. Genes: HSD17B4 and EHHADH and ACAA1
- (MAR07873): dGDP + UDP <=> dGTP + UMP [cytoplasm]. Genes: CMPK1
- (MAR12393): H2O + 4-hydroxy-atorvastatin-lactone / para-hydroxy-atorvastatin lactone => H+ + 4-hydroxy-atorvastatin-acid / para-hydroxy-atorvastatin acid [cytoplasm]. Genes: PON3
- (MAR08459): ADP + dCDP <=> ATP + dCMP [nucleus]. Genes: CMPK1
- (MAR06397): dihydrolipoate + NAD+ <=> H+ + lipoic acid + NADH [cytoplasm]. Genes: DLD
- (MAR01638): 25(S)THCA-CoA + FADH2 + O2 => 3alpha,7alpha,12alpha-trihydroxy-5beta-cholest-24-enoyl-CoA + FAD + 2 H2O [peroxisome]. Genes: ACOX1 or ACOX3
- (MAR00797): H2O + SM pool => ceramide pool + H+ + phosphocholine [lysosome]. Genes: SMPD1 or ENPP7 or SMPD3 or SMPD4 or SMPD2
- (MAR07550): chondroitin sulfate D (GlcNAc6S-GlcA2S), degradation product 6 + H2O => chondroitin sulfate C (GalNAc6S-GlcA), degradation product 5 + H+ + sulfate [lysosome]
- (MAR02475): (6Z,9Z,12Z,15Z)-octadecatetraenoyl-CoA + H+ + malonyl-CoA => 3-keto-eicosa-8,11,14,17-all-cis-tetraenoyl-CoA + CO2 + CoA [cytoplasm]. Genes: ELOVL2 or ELOVL5 or ELOVL6 or ELOVL1 or ELOVL3 or ELOVL4 or ELOVL7
- (MAR10096): taurine + beta-muricholoyl-CoA => CoA + H+ + tauro-beta-muricholic acid [cytoplasm]
- (MAR05366): (6Z,9Z,12Z,15Z)-octadecatetraenoyl-CoA + CoA + H2O + NAD+ + O2 => acetyl-CoA + H+ + H2O2 + NADH + 4,7,10,13-Hexadecatetraenoyl Coenzyme A [peroxisome]. Genes: ACOX1 and HSD17B4 and EHHADH and ACAA1
- (MAR10449): H+ + NADPH + 7-Ketolithocholate => NADP+ + ursodeoxycholate [cytoplasm]
- (MAR08220): dihydroceramide pool + FAD => ceramide pool + FADH2 [cytoplasm]. Genes: DEGS1 or DEGS2
- (MAR01929): 20alpha,22beta dihydroxycholesterol + H+ + NADPH + O2 => 2 H2O + isocaproic-aldehyde + NADP+ + pregnenolone [mitochondrion]. Genes: CYP11A1
- (MAR00983): arachidonate + O2 => 15(S)-HPETE [cytoplasm]. Genes: ALOX15 or ALOX15B
- (MAR07139): ATP + H2O + selenomethionine <=> Pi + PPi + se-adenosylselenomethionine [cytoplasm]. Genes: MAT1A or MAT2B or MAT2A
- (MAR02640): CoA + palmitoleoyl-carnitine <=> L-carnitine + palmitoleoyl-CoA [mitochondrion]. Genes: CPT2 or CRAT
- (MAR12794): H+ + NADPH + O2 + acid metabolite of nifedipine => H2O + NADP+ + hydroxy metabolite of nifedipine [endoplasmic reticulum]. Genes: CYP3A4 or CYP3A5
- (MAR01804): 5beta-cholestane-3alpha,7alpha,12alpha,27-tetraol + H+ + NADPH + O2 => 5beta-cholestane-3alpha,7alpha,12alpha,27,27-pentaol + H2O + NADP+ [cytoplasm]. Genes: CYP2E1 or CYP27A1
- (MAR09484): H2O + P1,P4-bis(5-guanosyl)-tetraphosphate => GMP + GTP + 2 H+ [cytoplasm]. Genes: NUDT2
- (MAR02645): 3 H2O2 + 2 Cyanosulfurous Acid Anion => 6 H+ + 2 H2O + 2 sulfite + 2 Cyanate [cytoplasm]. Genes: PRDX6 or TPO
- (MAR03692): cholesterol-ester-7-hexa + H2O => 7-palmitoleic acid + cholesterol + H+ [endoplasmic reticulum]. Genes: CEL or LIPA
- (MAR08378): [protein]-L-serine + dolichyl-phosphate-D-mannose <=> dolichyl-phosphate + H+ + O-D-mannosylprotein [cytoplasm]. Genes: POMT1 or POMT2
- (MAR08758): formate + NAD+ => CO2 + NADH [cytoplasm]. Genes: ALDH1L1 or ALDH1L2
- (MAR04592): D-xylose + H+ + NADPH <=> NADP+ + xylitol [cytoplasm]. Genes: AKR1B10 or AKR1B1
- (MAR06509): FAD + H2O => AMP + FMN + 2 H+ [cytoplasm]. Genes: ENPP3 or ENPP1
- (MAR07941): NADPH + 2 O2 + testosterone => estradiol-17beta + formate + 2 H2O + NADP+ [endoplasmic reticulum]. Genes: CYP2C9 or CYP2E1 or CYP3A7 or CYP19A1 or CYP1A1 or CYP1A2 or CYP1B1 or CYP2A6 or CYP2A7 or CYP2A13 or CYP2B6 or CYP2C8 or CYP2C18 or CYP2D6 or CYP2F1 or CYP2J2 or CYP2S1 or CYP2U1 or CYP3A43 or CYP3A4 or CYP3A5 or CYP4B1 or CYP4F8 or CYP4F11 or CYP4F12 or CYP4X1 or CYP4Z1 or CYP3A7-CYP3A51P
- (MAR04675): ATP + dUDP => ADP + dUTP [mitochondrion]. Genes: NME3 or NME6 or NME1 or NME2 or NME4 or NME5 or NME7
- (MAR02632): UDP-glucuronate + 3,5-Diiodothyroacetate => H+ + UDP + 3,5-Diiodothyroacetate-Beta-D-Glucuronoside [cytoplasm]. Genes: UGT1A1
- (MAR01506): 11-cis-retinol + PC-LD pool => 2-lysolecithin pool + retinyl-ester [cytoplasm]
- (MAR05988): CoA + FAD + H2O + NAD+ + pentanoyl-CoA => acetyl-CoA + FADH2 + H+ + NADH + propanoyl-CoA [mitochondrion]. Genes: ACADS and ECHS1 and HADH and ACAA2
- (MAR07017): aflatoxin B1 + H+ + NADPH + O2 => aflatoxin Q1 + H2O + NADP+ [cytoplasm]. Genes: CYP2C9 or CYP3A7 or CYP1A1 or CYP1B1 or CYP2C8 or CYP2C18 or CYP2C19 or CYP3A43 or CYP3A4 or CYP3A5
- (MAR03584): cholesterol-ester-10,13,16,19-docosa + H2O => 10,13,16,19-docosatetraenoic acid + cholesterol + H+ [lysosome]. Genes: CEL or LIPA
- (MAR00992): 11,12,15-THETA <=> 15H-11,12-EETA + H2O [cytoplasm]. Genes: CYP2C9 or CYP2E1 or CYP3A7 or CYP19A1 or CYP1A1 or CYP1A2 or CYP1B1 or CYP2A6 or CYP2A7 or CYP2A13 or CYP2B6 or CYP2C8 or CYP2C18 or CYP2C19 or CYP2D6 or CYP2F1 or CYP2J2 or CYP2S1 or CYP2U1 or CYP3A43 or CYP3A4 or CYP3A5 or CYP4B1 or CYP4F8 or CYP4F11 or CYP4F12 or CYP4X1 or CYP4Z1
- (MAR04342): H2O + IDP => H+ + IMP + Pi [extracellular region]. Genes: ENTPD1 or ENTPD4 or CANT1 or ENTPD2 or ENTPD3 or ENTPD5 or ENTPD6 or ENTPD8
- (MAR04075): putrescine + S-adenosylmethioninamine => 5-methylthioadenosine + H+ + spermidine [cytoplasm]. Genes: SRM
- (MAR01123): 10,11-dihydro-12R-hydroxy-LTC4 + NADP+ <=> 12-oxo-c-LTB3 + H+ + NADPH [cytoplasm]. Genes: CBR1 or CBR3 or DHRS4
- (MAR02202): 3-oxoeicosanoyl-CoA + H+ + NADPH => 3-hydroxyeicosanoyl-CoA + NADP+ [cytoplasm]. Genes: HSD17B12
- (MAR06464): gamma-tocopherol + H+ + NADPH + O2 => 13-hydroxy-gamma-tocopherol + H2O + NADP+ [cytoplasm]. Genes: CYP4F8 or CYP4F11 or CYP4F2 or CYP4F3 or CYP4F22
- (MAR06640): retinol => anhydroretinol + H2O [cytoplasm]. Genes: RPP14 or SCARF2
- (MAR07034): chloral + H2O => chloral hydrate [cytoplasm]
- (MAR04802): 5-phosphoribosylformylglycinamidine + ATP => ADP + AIR + 2 H+ + Pi [cytoplasm]. Genes: GART
- (MAR07744): H2O + pseudouridine-5-phosphate <=> ribose-5-phosphate + uracil [cytoplasm]. Genes: RPUSD4
- (MAR04196): glutamine + pyruvate => 2-oxoglutaramate + alanine [cytoplasm]. Genes: KYAT1
- (MAR04472): H+ + NADPH + thymine => dihydrothymine + NADP+ [cytoplasm]. Genes: DPYD
- (MAR01787): 26-hydroxycholesterol + NAD+ => 7alpha-hydroxycholest-4-en-3-one + H+ + NADH [endoplasmic reticulum]
- (MAR04108): acetyl adenylate + CoA => acetyl-CoA + AMP + H+ [cytoplasm]. Genes: ACSS2
- (MAR04624): CoA + Hexadecanedioic Acid Mono-L-Carnitine Ester <=> L-carnitine + Hexadecanedioyl Coenzyme A [cytoplasm]. Genes: CPT1C or CPT1A or CPT1B
- (MAR02905): 10,13,16-docosatrienoylcarnitine + CoA <=> 10,13,16-docosatrienoyl-CoA + L-carnitine [endoplasmic reticulum]. Genes: CRAT
- (MAR07079): 1-nitronaphthalene-5,6-oxide + GSH + H+ => 1-nitro-5-hydroxy-6-glutathionyl-5,6-dihydronaphthalene [cytoplasm]. Genes: GSTA1 or GSTA3 or GSTT2 or GSTA2 or GSTA4 or GSTA5 or GSTK1 or GSTM1 or GSTM2 or GSTM3 or GSTM4 or GSTM5 or GSTO1 or GSTO2 or GSTP1 or MGST1 or MGST2 or MGST3

Group: reactions without an EC number (part 11 of 27)
